Organism: Ananas comosus
Source: MapMan bin assignment (PLAZA 5.0)

Genes assigned to this bin (1):
- Aco009826

MapMan bin: Protein homeostasis > proteolysis > metallopeptidase activities > carboxypeptidase activities > M14-class carboxypeptidase (SOL)
Identifier: 19.4.5.7.2
Parent bin: Protein homeostasis > proteolysis > metallopeptidase activities > carboxypeptidase activities
